L-valine biosynthesis in Adhaeretor mobilis

Class: Amino-acid biosynthesis. Proteins placed by automatic annotation (unreviewed entries).

Sub-pathway: L-valine from pyruvate
Step 1 of 4: acetolactate synthase (EC 2.2.1.6). Genes: ilvH (HG15A2_00310, A0A517MPG0), ilvB1 (HG15A2_07200, A0A517MRG0)
  2 pyruvate + H(+) = (2S)-2-acetolactate + CO2 [RHEA:25249]
Step 2 of 4: ketol-acid reductoisomerase (NADP(+)) (EC 1.1.1.86); ketol-acid reductoisomerase [NAD(P)(+)] (EC 1.1.1.383). Genes: ilvC (HG15A2_00300, A0A517MPH9)
  (2R)-2,3-dihydroxy-3-methylbutanoate + NADP(+) = (2S)-2-acetolactate + NADPH + H(+) [RHEA:22068]
  (2R,3R)-2,3-dihydroxy-3-methylpentanoate + NADP(+) = (S)-2-ethyl-2-hydroxy-3-oxobutanoate + NADPH + H(+) [RHEA:13493]
Step 3 of 4: dihydroxy-acid dehydratase (EC 4.2.1.9). Genes: ilvD (HG15A2_40170, A0A517N0Y5)
  (2R)-2,3-dihydroxy-3-methylbutanoate = 3-methyl-2-oxobutanoate + H2O [RHEA:24809]
  (2R,3R)-2,3-dihydroxy-3-methylpentanoate = (S)-3-methyl-2-oxopentanoate + H2O [RHEA:27694]
Step 4 of 4: branched-chain-amino-acid transaminase (EC 2.6.1.42). Genes: ilvE_2 (HG15A2_13870, A0A517MTB0)
  L-isoleucine + 2-oxoglutarate = (S)-3-methyl-2-oxopentanoate + L-glutamate [RHEA:24801]
  L-valine + 2-oxoglutarate = 3-methyl-2-oxobutanoate + L-glutamate [RHEA:24813]
  L-leucine + 2-oxoglutarate = 4-methyl-2-oxopentanoate + L-glutamate [RHEA:18321]
